# Pentose phosphate pathway - Lactiplantibacillus paraplantarum
KEGG pathway lpx00030
Organism: Lactiplantibacillus paraplantarum (Prokaryotes > Bacteria > Bacilli > Lactiplantibacillus)
Derived from the reference map by orthology, which does not show that the pathway is active here.
Class: Metabolism > Carbohydrate metabolism

The pentose phosphate pathway is a process of glucose turnover that produces NADPH as reducing equivalents and pentoses as essential parts of nucleotides. There are two different phases in the pathway. One is irreversible oxidative phase in which glucose-6P is converted to ribulose-5P by oxidative decarboxylation, and NADPH is generated. The other is reversible non-oxidative phase in which phosphorylated sugars are interconverted to generate xylulose-5P, ribulose-5P, and ribose-5P. Phosphoribosyl pyrophosphate (PRPP) formed from ribose-5P is an activated compound used in the biosynthesis of histidine and purine/pyrimidine nucleotides. This pathway map also shows the Entner-Doudoroff pathway where 6-P-gluconate is dehydrated and then cleaved into pyruvate and glyceraldehyde-3P.

## Pentose phosphate pathway (Pentose phosphate cycle) (module M00004, complete in this genome)
Step 1: beta-D-Glucose 6-phosphate => D-Glucono-1,5-lactone 6-phosphate. beta-D-Glucose 6-phosphate + NADP+ <=> D-Glucono-1,5-lactone 6-phosphate + NADPH + H+ (R02736, EC 1.1.1.363, 1.1.1.49). Catalysed by glucose-6-phosphate 1-dehydrogenase: ASU28_11300. Alternatively: beta-D-Glucose 6-phosphate + NAD+ <=> D-Glucono-1,5-lactone 6-phosphate + NADH + H+ (R10907, EC 1.1.1.363). Catalysed by glucose-6-phosphate 1-dehydrogenase: ASU28_11300.
Step 2: D-Glucono-1,5-lactone 6-phosphate => 6-Phospho-D-gluconate. D-Glucono-1,5-lactone 6-phosphate + H2O <=> 6-Phospho-D-gluconate (R02035, EC 3.1.1.31). Catalysed by 6-phosphogluconolactonase: ASU28_09520.
Step 3: 6-Phospho-D-gluconate => D-Ribulose 5-phosphate. 6-Phospho-D-gluconate + NADP+ <=> D-Ribulose 5-phosphate + CO2 + NADPH + H+ (R01528, EC 1.1.1.44). Catalysed by 6-phosphogluconate dehydrogenase: ASU28_04940, ASU28_06375. Alternatively: 6-Phospho-D-gluconate + NAD+ <=> D-Ribulose 5-phosphate + CO2 + NADH + H+ (R10221, EC 1.1.1.343). Catalysed by 6-phosphogluconate dehydrogenase: ASU28_04940, ASU28_06375.
Step 4: D-Ribulose 5-phosphate <=> D-Xylulose 5-phosphate (R01529, EC 5.1.3.1). Catalysed by ribulose-phosphate 3-epimerase: ASU28_06715.
Step 5: From the product of step 3: D-Ribulose 5-phosphate <=> D-Ribose 5-phosphate. D-Ribose 5-phosphate <=> D-Ribulose 5-phosphate (R01056, EC 5.3.1.6). Catalysed by ribose 5-phosphate isomerase A: ASU28_01850, ASU28_04065.
Step 6: D-Ribose 5-phosphate + D-Xylulose 5-phosphate <=> Sedoheptulose 7-phosphate + D-Glyceraldehyde 3-phosphate. Sedoheptulose 7-phosphate + D-Glyceraldehyde 3-phosphate <=> D-Ribose 5-phosphate + D-Xylulose 5-phosphate (R01641, EC 2.2.1.1). Catalysed by transketolase: ASU28_00825, ASU28_14140, ASU28_14180.
Step 7: Sedoheptulose 7-phosphate + D-Glyceraldehyde 3-phosphate <=> D-Erythrose 4-phosphate + D-Fructose 6-phosphate (R08575, EC 2.2.1.2). Catalysed by transaldolase: ASU28_14145, ASU28_14185.
Step 8: D-Erythrose 4-phosphate + D-Xylulose 5-phosphate <=> D-Fructose 6-phosphate + D-Glyceraldehyde 3-phosphate. D-Fructose 6-phosphate + D-Glyceraldehyde 3-phosphate <=> D-Erythrose 4-phosphate + D-Xylulose 5-phosphate (R01067, EC 2.2.1.1). Catalysed by transketolase: ASU28_00825, ASU28_14140, ASU28_14180.
Step 9: D-Fructose 6-phosphate <=> alpha-D-Glucose 6-phosphate. alpha-D-Glucose 6-phosphate <=> D-Fructose 6-phosphate (R13199, EC 5.3.1.9). Catalysed by glucose-6-phosphate isomerase: pgi (ASU28_10685).
Step 10: alpha-D-Glucose 6-phosphate <=> beta-D-Glucose 6-phosphate (R02739, EC 5.3.1.9). Catalysed by glucose-6-phosphate isomerase: pgi.

## Formaldehyde assimilation, ribulose monophosphate pathway (module M00345, partly present)
Step 1: D-Ribulose 5-phosphate + Formaldehyde <=> D-arabino-Hex-3-ulose 6-phosphate. Reaction R05338. No gene is listed for this step.
Step 2: D-arabino-Hex-3-ulose 6-phosphate <=> D-Fructose 6-phosphate. Reaction R05339. No gene is listed for this step.
Step 3: D-Fructose 6-phosphate => D-Fructose 1,6-bisphosphate. ATP + D-Fructose 6-phosphate <=> ADP + D-Fructose 1,6-bisphosphate (R00756, EC 2.7.1.11). Catalysed by 6-phosphofructokinase 1: ASU28_08340.
Step 4: D-Fructose 1,6-bisphosphate <=> D-Glyceraldehyde 3-phosphate. D-Fructose 1,6-bisphosphate <=> Glycerone phosphate + D-Glyceraldehyde 3-phosphate (R01068, EC 4.1.2.13). Catalysed by fructose-bisphosphate aldolase, class II: ASU28_03790.

## Further reactions
D-Ribose 5-phosphate <=> 5-Phospho-alpha-D-ribose 1-diphosphate. ATP + D-Ribose 5-phosphate <=> AMP + 5-Phospho-alpha-D-ribose 1-diphosphate (R01049, EC 2.7.6.1). Catalysed by ribose-phosphate pyrophosphokinase: ASU28_02225, ASU28_09310.
D-Xylulose 5-phosphate => D-Glyceraldehyde 3-phosphate. D-Xylulose 5-phosphate + Orthophosphate <=> Acetyl phosphate + D-Glyceraldehyde 3-phosphate + H2O (R01621, EC 4.1.2.9). Catalysed by xylulose-5-phosphate/fructose-6-phosphate phosphoketolase: ASU28_11210, ASU28_14240.
alpha-D-Glucose 6-phosphate <=> beta-D-Fructose 6-phosphate (R02740, EC 5.3.1.9). Catalysed by glucose-6-phosphate isomerase: pgi.
D-Gluconic acid => 6-Phospho-D-gluconate. ATP + D-Gluconic acid <=> ADP + 6-Phospho-D-gluconate (R01737, EC 2.7.1.12). Catalysed by gluconokinase: ASU28_04935.
D-Ribose <=> D-Ribose 5-phosphate. ATP + D-Ribose <=> ADP + D-Ribose 5-phosphate (R01051, EC 2.7.1.15). Catalysed by ribokinase: ASU28_09775, ASU28_14410.
alpha-D-Ribose 1-phosphate <=> D-Ribose 5-phosphate (R01057, EC 5.4.2.2). Catalysed by phosphoglucomutase: ASU28_04485.
2-Deoxy-D-ribose 5-phosphate <=> D-Glyceraldehyde 3-phosphate. 2-Deoxy-D-ribose 5-phosphate <=> D-Glyceraldehyde 3-phosphate + Acetaldehyde (R01066, EC 4.1.2.4). Catalysed by deoxyribose-phosphate aldolase: ASU28_02275.
Deoxyribose <=> 2-Deoxy-D-ribose 5-phosphate. 2-Deoxy-D-ribose 5-phosphate + ADP <=> Deoxyribose + ATP (R02750, EC 2.7.1.15, 2.7.1.229). Catalysed by ribokinase: ASU28_09775, ASU28_14410; deoxyribokinase: ASU28_02290.

## Modules complete in this genome
Pentose phosphate pathway (Pentose phosphate cycle) (M00004)
PRPP biosynthesis, ribose-5P => PRPP (M00005)
Pentose phosphate pathway, oxidative phase, glucose-6P => ribulose-5P (M00006)
Pentose phosphate pathway, non-oxidative phase, fructose-6P => ribose-5P (M00007)
